Enterobacter hormaechei S6
==========================

Carbohydrate-active enzymes of this genome, by CAZy family (locus or protein name [GenBank protein]).
Taxonomy ID: 158836
Lineage: cellular organisms; Bacteria; Pseudomonadati; Pseudomonadota; Gammaproteobacteria; Enterobacterales; Enterobacteriaceae; Enterobacter; Enterobacter cloacae complex
Glycoside Hydrolases (GH) in 68 proteins; GlycosylTransferases (GT) in 44 proteins; Polysaccharide Lyases (PL) in 1 proteins; Carbohydrate Esterases (CE) in 6 proteins; Auxiliary Activitys (AA) in 1 proteins; Carbohydrate-Binding Modules (CBM) in 13 proteins

GH1 (6): AXA52_05855 [AXO49358.1]; AXA52_00650 [AXO48419.1]; AXA52_00115 [AXO48322.1]; AXA52_00945 [AXO48474.1]; AXA52_13290 [AXO50705.1]; AXA52_22485 [AXO52361.1]
GH2 (2): AXA52_22315 [AXO52331.1]; AXA52_11445 [AXO50369.1]
GH3 (2): AXA52_15395 [AXO51086.1]; AXA52_21210 (BglX) [AXO52132.1]
GH4 (4): AXA52_15190 [AXO51048.1]; AXA52_11200 [AXO50323.1]; AXA52_22680 [AXO52400.1]; AXA52_05710 [AXO49331.1]
GH5 (1): AXA52_09020 [AXO49927.1]
GH8 (1): AXA52_04340 [AXO49092.1]
GH13 (6): AXA52_17985 [AXO51547.1]; AXA52_17205 (TreY) [AXO51405.1]; AXA52_08820 (TreC) [AXO49893.1]; AXA52_19940 [AXO51894.1]; AXA52_04515 [AXO49117.1]; AXA52_00805 [AXO48448.1]
GH18 (1): AXA52_15025 [AXO51018.1]
GH18+CBM5+CBM5 (1): AXA52_13670 [AXO50776.1]
GH19 (1): AXA52_19435 [AXO51803.1]
GH20 (1): AXA52_08840 [AXO49897.1]
GH23 (4): AXA52_09505 [AXO50015.1]; AXA52_13675 (IagB) [AXO50777.1]; AXA52_01295 (MltC) [AXO48538.1]; AXA52_18860 (EmtA) [AXO51700.1]
GH23+CBM50+CBM50 (1): AXA52_10590 [AXO50211.1]
GH24 (2): AXA52_04275 (fragment) [AXO49080.1]; AXA52_20085 [AXO51921.1]
GH31 (4): AXA52_05260 [AXO49250.1]; AXA52_06150 [AXO49415.1]; AXA52_13315 [AXO50710.1]; AXA52_14975 [AXO51008.1]
GH32 (1): AXA52_17290 [AXO51422.1]
GH36 (2): AXA52_02330 [AXO48719.1]; AXA52_05100 [AXO49218.1]
GH37 (2): AXA52_04260 (TreF) [AXO49077.1]; AXA52_18845 [AXO51697.1]
GH38 (2): AXA52_12780 [AXO50610.1]; AXA52_08800 [AXO49889.1]
GH43 (1): AXA52_10060 [AXO50118.1]
GH43+CBM91 (1): AXA52_08920 [AXO49910.1]
GH63 (1): AXA52_22335 [AXO52335.1]
GH65 (1): AXA52_17950 [AXO51542.1]
GH73 (2): AXA52_14610 (FlgJ) [AXO50943.1]; AXA52_04505 [AXO49116.1]
GH77 (1): AXA52_03650 [AXO48959.1]
GH88 (1): AXA52_01715 [AXO48604.1]
GH102 (1): AXA52_00520 [AXO48399.1]
GH103 (1): AXA52_00035 [AXO48306.1]
GH105 (1): AXA52_19590 [AXO52742.1]
GH154 (1): AXA52_01725 [AXO48606.1]
GH186 (2): AXA52_14455 [AXO50914.1]; AXA52_16860 [AXO51345.1]
GHnc (4): AXA52_07665 [AXO49683.1]; AXA52_24570 [AXO52885.1]; AXA52_26610 [AXO53254.1]; AXA52_14700 (YceG) [AXO50959.1]
GT1 (1): AXA52_13270 [AXO50701.1]
GT2 (11): AXA52_06315 [AXO49445.1]; AXA52_06340 [AXO49450.1]; AXA52_04025 [AXO49031.1]; AXA52_01405 (PgaC) [AXO48556.1]; AXA52_20780 [AXO52049.1]; AXA52_20880 (WcaE) [AXO52069.1]; AXA52_06305 [AXO49443.1]; AXA52_03950 [AXO49016.1]; AXA52_06390 [AXO49460.1]; AXA52_20900 (WcaA) [AXO52073.1]; AXA52_14460 (MdoH) [AXO50915.1]
GT4 (8): AXA52_20765 [AXO52046.1]; AXA52_06325 [AXO49447.1]; AXA52_20825 (WcaL) [AXO52058.1]; AXA52_20770 [AXO52047.1]; AXA52_06320 [AXO49446.1]; AXA52_20855 (WcaI) [AXO52064.1]; AXA52_06385 [AXO49459.1]; AXA52_20785 [AXO52050.1]
GT5 (1): AXA52_03690 (GlgA) [AXO48967.1]
GT8 (1): AXA52_09190 [AXO49960.1]
GT9 (3): AXA52_06350 (RfaC) [AXO49452.1]; AXA52_06355 (RfaF) [AXO49453.1]; AXA52_06330 (RfaQ) [AXO49448.1]
GT19 (1): AXA52_10440 [AXO50188.1]
GT20 (1): AXA52_19710 [AXO51855.1]
GT26 (1): AXA52_06510 [AXO49483.1]
GT28 (1): AXA52_09960 (MurG) [AXO50100.1]
GT30 (1): AXA52_06310 [AXO49444.1]
GT35 (2): AXA52_03685 [AXO48966.1]; AXA52_03655 [AXO48960.1]
GT51 (4): AXA52_22665 [AXO52397.1]; AXA52_10265 [AXO50155.1]; AXA52_03555 [AXO48941.1]; AXA52_02660 [AXO48782.1]
GT56 (1): AXA52_06500 [AXO49481.1]
GT83 (1): AXA52_04010 [AXO49028.1]
GT119 (2): AXA52_09955 (FtsW) [AXO50099.1]; AXA52_12405 (RodA) [AXO50552.1]
GT120 (1): AXA52_06505 [AXO49482.1]
GT121 (1): AXA52_09195 [AXO49961.1]
GTnc (2): AXA52_19410 [AXO51799.1]; AXA52_20890 (WcaC) [AXO52071.1]
PL22 (1): AXA52_00730 [AXO48434.1]
CE4+GH153 (1): AXA52_01400 (PgaB) [AXO48555.1]
CE8 (1): AXA52_12955 [AXO50640.1]
CE9 (2): AXA52_02305 (NagA) [AXO48714.1]; AXA52_12565 [AXO50574.1]
CE11 (2): AXA52_07855 [AXO49716.1]; AXA52_09990 [AXO50106.1]
AA10+CBM73 (1): AXA52_08845 (GbpA) [AXO49898.1]
CBM34+GH13 (1): AXA52_11070 [AXO50300.1]
CBM48+GH13 (3): AXA52_03700 (GlgX) [AXO48969.1]; AXA52_17200 (GlgX) [AXO51404.1]; AXA52_17210 (TreZ) [AXO51406.1]
CBM50 (4): AXA52_00260 (NlpD) [AXO48349.1]; AXA52_01710 (LysM) [AXO48603.1]; AXA52_19210 (MepM) [AXO51763.1]; AXA52_00880 [AXO48461.1]
CBMnc+GH13 (1): AXA52_03705 (GlgB) [AXO48970.1]